(R,R)-butane-2,3-diol biosynthesis in Fusarium oligoseptatum

Class: Polyol metabolism. Proteins placed by automatic annotation (unreviewed entries).

Sub-pathway: (R,R)-butane-2,3-diol from pyruvate
Step 2 of 3: acetolactate decarboxylase (EC 4.1.1.5). Genes: CEP52_011883 (A0A428T0Y2)
  (2S)-2-acetolactate + H(+) = (R)-acetoin + CO2 [RHEA:21580]
